L-kynurenine degradation in Fuscovulum blasticum DSM 2131

Class: Amino-acid degradation. Proteins placed by automatic annotation (unreviewed entries).

Sub-pathway: L-alanine and anthranilate from L-kynurenine
Step 1 of 1: kynureninase (EC 3.7.1.3). Genes: kynU (C5F44_12290, A0A2T4J7E9)
  L-kynurenine + H2O = anthranilate + L-alanine + H(+) [RHEA:16813]
  3-hydroxy-L-kynurenine + H2O = 3-hydroxyanthranilate + L-alanine + H(+) [RHEA:25143]
